# Phytohormone action > auxin > biosynthesis > indole-3-acetamide (IAM) pathway > indole-3-acetamide hydrolase

Organism: Miscanthus sinensis
Source: MapMan bin assignment (PLAZA 5.0)

Genes assigned to this bin (2):
- Misin04G359700
- Misin03G335800

Identifier: 11.2.1.2.1
Parent bin: Phytohormone action > auxin > biosynthesis > indole-3-acetamide (IAM) pathway
